AGORA2 Parabacteroides distasonis ERR2230165: ROS detoxification
Organism: Parabacteroides distasonis ERR2230165
3 reactions and 9 genes.
Reactions are grouped by the subsystem they have in other AGORA2 strains.

1. Superoxide Dismutase (SPODM), EC 1.15.1.1
   2 H+ + 2 superoxide -> Hydrogen peroxide + O2  (cytoplasm)
   Genes: ERR2230165.contigs.RAST.CDS.832

2. hydrogen peroxide reductase (thioredoxin) (THIORDXi), EC 1.11.1.7
   Hydrogen peroxide + Reduced thioredoxin -> 2 H2O + Oxidized thioredoxin  (cytoplasm)
   Genes: ERR2230165.contigs.RAST.CDS.503 or ERR2230165.contigs.RAST.CDS.3115 or ERR2230165.contigs.RAST.CDS.4526 or ERR2230165.contigs.RAST.CDS.2143 or ERR2230165.contigs.RAST.CDS.1734 or ERR2230165.contigs.RAST.CDS.1556 or ERR2230165.contigs.RAST.CDS.1454

3. Hydrogen-Peroxide:Hydrogen-Peroxide Oxidoreductase Ec:1.11.1.6 (r0010)
   2 Hydrogen peroxide -> 2 H2O + O2  (cytoplasm)
   Genes: ERR2230165.contigs.RAST.CDS.2314

Genes: ERR2230165.contigs.RAST.CDS.832, ERR2230165.contigs.RAST.CDS.503, ERR2230165.contigs.RAST.CDS.3115, ERR2230165.contigs.RAST.CDS.4526, ERR2230165.contigs.RAST.CDS.2143, ERR2230165.contigs.RAST.CDS.1734, ERR2230165.contigs.RAST.CDS.1556, ERR2230165.contigs.RAST.CDS.1454, ERR2230165.contigs.RAST.CDS.2314